Organism: Raoultella planticola ATCC 33531
Category: Metabolite Pathway / Metabolic
Propagated by homology from SMP0002096

Summary:
The most common pathway for methylglyoxal detoxification is the glyoxalase system, which is composed of two enzymes that together convert methylglyoxal to (R)-lactate in the presence of glutathione. However, in E. coli, a single enzyme, glyoxalase III, catalyzes this conversion in a single step without involvement of glutathione. Activity of glyoxalase III increases at the transition to stationary phase and expression is dependent on RpoS, suggesting that this pathway may be important during stationary phase. (EcoCyc)

Compounds and other labels in the diagram:
Acetyl-CoA; an ubiquinol ; D-Lactic acid; Hydrogen Ion; L-Threonine; Pyruvaldehyde; Pyruvate; Pyruvic acid; ubiquinone; Water

Pathway: Methylglyoxal Degradation II (SMP0532558)